Organism: Paramagnetospirillum caucaseum. Proteins placed by automatic annotation (unreviewed entries).

Member: glucose-1-phosphate adenylyltransferase (EC 2.7.7.27). Genes: glgC (H261_21571, M2Z0K1)
  alpha-D-glucose 1-phosphate + ATP + H(+) = ADP-alpha-D-glucose + diphosphate [RHEA:12120]
Member: starch synthase (EC 2.4.1.21). Genes: glgA (H261_21576, M2Y405)
  [(1->4)-alpha-D-glucosyl](n) + ADP-alpha-D-glucose = [(1->4)-alpha-D-glucosyl](n+1) + ADP + H(+) [RHEA:18189]
Other members. Genes: glgB (H261_05759, M2Z945)

Pathway: glycogen biosynthesis (glycan biosynthesis) in Paramagnetospirillum caucaseum.
